A KEGG organism pathway
Organism: Neomonachus schauinslandi (Hawaiian monk seal) (Eukaryotes > Animals > Mammals > Carnivora)
Genes are placed on KEGG's reference pathway by orthology. The organism may not use every step.

Interactions and regulation (reference wiring, genes placed by orthology):
- Saccharin sodium anhydrous/Acesulfame potassium (NF)/Cyclamate activates the complex of TAS1R3 + TAS1R2.
- The complex of TAS1R3 + TAS1R2 activates GNAT3 group (GNAT3, GNB3, 110588033 [GNG13], 123323680 [GNG13]).
- GNAT3 group activates PLCB3 group (PLCB3, PLCB1, PLCB4, PLCB2) and PDE1B/PDE1C/PDE1A.
- PLCB3 group activates D-myo-Inositol 1,4,5-trisphosphate.
- D-myo-Inositol 1,4,5-trisphosphate activates ITPR3.
- Sucrose/D-Fructose/D-Glucose activates the complex of TAS1R3 + TAS1R2.
- D-Phenylalanine/D-Alanine/D-Serine activates the complex of TAS1R3 + TAS1R2.
- ADCY4/ADCY6/ADCY8 activates 3',5'-Cyclic AMP.
- 3',5'-Cyclic AMP activates PRKACB/PRKACA.
- TAS1R2 binds TAS1R3.
- Calcium cation activates TRPM5.
- GMP activates GRM1/GRM4 and the complex of TAS1R1 + TAS1R3.
- The complex of TAS1R1 + TAS1R3 activates GNAT3 group.
- IMP activates GRM1/GRM4 and the complex of TAS1R1 + TAS1R3.
- L-Glutamate activates GRM1/GRM4 and the complex of TAS1R1 + TAS1R3.
- TAS1R1 binds TAS1R3.
- Acetylcholine activates CHRM3.
- ATP activates P2RX2, P2RX3, P2RY1 and P2RY4.
- Hydrochloric acid activates the complex of PKD2L1 + PKD1L3.
- Citrate activates the complex of PKD2L1 + PKD1L3.
- (S)-Malate activates the complex of PKD2L1 + PKD1L3.
- PKD1L3 binds PKD2L1.
- 4-Aminobutanoate activates GABBR2/GABBR1 and GABRA5 group (GABRA5, GABRA3, GABRA6, GABRA1, GABRA2, GABRA4).
- Serotonin activates HTR1D group (HTR1D, HTR1F, HTR1B, HTR1E, HTR1A).
- Serotonin activates HTR3A group (HTR3A, HTR3B, 110582484 [HTR3], 110582496 [HTR3], 110582613 [HTR3]) by binding.

Genes:
- ENTPD2 (110581252): ectonucleoside triphosphate diphosphohydrolase 2 isoform X1 [K01509; EC 3.6.1.-]
- CHRM3 (110586035): muscarinic acetylcholine receptor M3 [K04131]
- HTR1D (110574746): 5-hydroxytryptamine receptor 1D [K04153]
- HTR1F (110579750): 5-hydroxytryptamine receptor 1F [K04153]
- HTR1B (110583437): 5-hydroxytryptamine receptor 1B [K04153]
- HTR1E (110583618): 5-hydroxytryptamine receptor 1E [K04153]
- HTR1A (110591109): 5-hydroxytryptamine receptor 1A [K04153]
- P2RY1 (110576766): P2Y purinoceptor 1 [K04270]
- P2RY4 (110572034): P2Y purinoceptor 4 [K04271]
- CACNA1A (110593832): voltage-dependent P/Q-type calcium channel subunit alpha-1A [K04344]
- PRKACB (110580659): cAMP-dependent protein kinase catalytic subunit beta [K04345; EC 2.7.11.11]
- PRKACA (110594123): cAMP-dependent protein kinase catalytic subunit alpha isoform X1 [K04345; EC 2.7.11.11]
- 110588033: guanine nucleotide-binding protein G(I)/G(S)/G(O) subunit gamma-13 [K04547]
- 123323680: guanine nucleotide-binding protein G(I)/G(S)/G(O) subunit gamma-13 [K04547]
- GRM1 (110583350): metabotropic glutamate receptor 1 isoform X1 [K04603]
- GRM4 (110575599): metabotropic glutamate receptor 4 isoform X1 [K04607]
- GABBR2 (110581722): gamma-aminobutyric acid type B receptor subunit 2 [K04615]
- GABBR1 (110586628): gamma-aminobutyric acid type B receptor subunit 1 isoform X1 [K04615]
- TAS1R1 (110575350): LOW QUALITY PROTEIN: taste receptor type 1 member 1 [K04624]
- TAS1R2 (110574717): LOW QUALITY PROTEIN: taste receptor type 1 member 2 [K04625]
- TAS1R3 (110574593): LOW QUALITY PROTEIN: taste receptor type 1 member 3 [K04626]
- 110582484: LOW QUALITY PROTEIN: 5-hydroxytryptamine receptor 3E-like [K04819]
- 110582496: LOW QUALITY PROTEIN: 5-hydroxytryptamine receptor 3C [K04819]
- 110582613: 5-hydroxytryptamine receptor 3C-like [K04819]
- HTR3A (110586288): 5-hydroxytryptamine receptor 3A isoform X2 [K04819]
- HTR3B (110586411): 5-hydroxytryptamine receptor 3B [K04819]
- SCNN1A (110581089): amiloride-sensitive sodium channel subunit alpha [K04824]
- SCNN1B (110577516): amiloride-sensitive sodium channel subunit beta [K04825]
- SCNN1G (110577515): amiloride-sensitive sodium channel subunit gamma isoform X1 [K04827]
- ASIC2 (110592982): acid-sensing ion channel 2 isoform X1 [K04828]
- 110592182: sodium channel protein type 2 subunit alpha isoform X2 [K04834]
- SCN3A (110592181): sodium channel protein type 3 subunit alpha isoform X1 [K04836]
- SCN9A (110592183): sodium channel protein type 9 subunit alpha isoform X1 [K04841]
- CACNA1C (110581023): voltage-dependent L-type calcium channel subunit alpha-1C isoform X1 [K04850]
- KCNK5 (110575629): potassium channel subfamily K member 5 [K04916]
- HCN4 (110583963): potassium/sodium hyperpolarization-activated cyclic nucleotide-gated channel 4 [K04957]
- ITPR3 (110575641): inositol 1,4,5-trisphosphate receptor type 3 isoform X1 [K04960]
- TRPM5 (110576220): transient receptor potential cation channel subfamily M member 5 [K04980]
- PKD1L3 (110594076): LOW QUALITY PROTEIN: polycystic kidney disease protein 1-like 3 [K04989]
- PKD2L1 (110589408): polycystic kidney disease 2-like 1 protein [K04990]
- GABRA5 (110572227): gamma-aminobutyric acid receptor subunit alpha-5 [K05175]
- GABRA3 (110574742): gamma-aminobutyric acid receptor subunit alpha-3 [K05175]
- GABRA6 (110587814): gamma-aminobutyric acid receptor subunit alpha-6 [K05175]
- GABRA1 (110587825): gamma-aminobutyric acid receptor subunit alpha-1 [K05175]
- GABRA2 (110590812): gamma-aminobutyric acid receptor subunit alpha-2 isoform X1 [K05175]
- GABRA4 (110590820): gamma-aminobutyric acid receptor subunit alpha-4 isoform X1 [K05175]
- P2RX2 (110582303): P2X purinoceptor 2 [K05216]
- P2RX3 (110575812): P2X purinoceptor 3 [K05217]
- PLCB3 (110575943): 1-phosphatidylinositol 4,5-bisphosphate phosphodiesterase beta-3 isoform X1 [K05858; EC 3.1.4.11]
- PLCB1 (110579316): 1-phosphatidylinositol 4,5-bisphosphate phosphodiesterase beta-1 [K05858; EC 3.1.4.11]
- PLCB4 (110579349): 1-phosphatidylinositol 4,5-bisphosphate phosphodiesterase beta-4 isoform X1 [K05858; EC 3.1.4.11]
- PLCB2 (110585213): 1-phosphatidylinositol 4,5-bisphosphate phosphodiesterase beta-2 isoform X1 [K05858; EC 3.1.4.11]
- GNB3 (110581074): guanine nucleotide-binding protein G(I)/G(S)/G(T) subunit beta-3 [K07825]
- ADCY4 (110585498): adenylate cyclase type 4 [K08044; EC 4.6.1.1]
- ADCY6 (110593651): adenylate cyclase type 6 [K08046; EC 4.6.1.1]
- ADCY8 (110578940): adenylate cyclase type 8 [K08048; EC 4.6.1.1]
- 110580133: LOW QUALITY PROTEIN: taste receptor type 2 member 9-like [K08474]
- TAS2R8 (110580788): LOW QUALITY PROTEIN: taste receptor type 2 member 8 [K08474]
- TAS2R9 (110580789): LOW QUALITY PROTEIN: taste receptor type 2 member 9 [K08474]
- 110580790: LOW QUALITY PROTEIN: taste receptor type 2 member 8-like [K08474]
- 110580791: taste receptor type 2 member 110-like [K08474]
- TAS2R42 (110581012): LOW QUALITY PROTEIN: taste receptor type 2 member 42 [K08474]
- 110581031: taste receptor type 2 member 46-like [K08474]
- TAS2R7 (110581061): taste receptor type 2 member 7 [K08474]
- TAS2R39 (110582749): LOW QUALITY PROTEIN: taste receptor type 2 member 39 [K08474]
- TAS2R40 (110582750): LOW QUALITY PROTEIN: taste receptor type 2 member 40 [K08474]
- 110582804: LOW QUALITY PROTEIN: taste receptor type 2 member 41 [K08474]
- TAS2R60 (110582806): LOW QUALITY PROTEIN: taste receptor type 2 member 60 [K08474]
- TAS2R38 (110582817): taste receptor type 2 member 38 [K08474]
- TAS2R4 (110582935): LOW QUALITY PROTEIN: taste receptor type 2 member 4 [K08474]
- TAS2R3 (110582952): taste receptor type 2 member 3 [K08474]
- TAS2R1 (110591620): LOW QUALITY PROTEIN: taste receptor type 2 member 1 [K08474]
- 123326386: LOW QUALITY PROTEIN: taste receptor type 2 member 134-like [K08474]
- PDE1B (110577466): calcium/calmodulin-dependent 3',5'-cyclic nucleotide phosphodiesterase 1B [K13755; EC 3.1.4.17]
- PDE1C (110579944): calcium/calmodulin-dependent 3',5'-cyclic nucleotide phosphodiesterase 1C [K13755; EC 3.1.4.17]
- PDE1A (110591896): calcium/calmodulin-dependent 3',5'-cyclic nucleotide phosphodiesterase 1A isoform X1 [K13755; EC 3.1.4.17]
- GNAT3 (110579866): guanine nucleotide-binding protein G(t) subunit alpha 3 [K19729]

This pathway is Taste transduction - Neomonachus schauinslandi (Hawaiian monk seal).
KEGG pathway nsu04742
Class: Organismal Systems > Sensory system
